EMBL GEMs Sphaerochaeta pleomorpha str Grapes: Galactose metabolism
Organism: Sphaerochaeta pleomorpha str Grapes
4 reactions and 3 genes.
The model file names no subsystems; reactions are grouped by the subsystem or pathway that their identifiers have in BiGG, VMH, KEGG or MetaCyc, so a group may be only a fragment of its pathway.

- Alpha-D-Galactose 1-phosphate + H+ + UTP <=> Diphosphate + UDPgalactose in the cytosol. Galactose 1 phosphate uridylyltransferase (EC 2.7.7.64), encoded by WP_014268754.1.
- H2O + Raffinose => D-Galactose + Sucrose in the cytosol. Raffinose galactohydrolase (EC 3.2.1.22), encoded by WP_014270045.1.
- H2O + Tryptophanyl-beta-D-glucuronide => D-Glucuronate + H+ + L-Tryptophan in the cytosol. Beta-glucuronidase (tryptophanyl), encoded by WP_014271837.1.
- L-Tryptophan + UDP-D-glucuronate <=> UDP + Tryptophanyl-beta-D-glucuronide in the cytosol. Glucuronosyltransferase (tryptophanyl), no gene assigned.